A KEGG organism pathway
Organism: Serratia plymuthica AS9 (Prokaryotes > Bacteria > Enterobacteria > Serratia)
Projected from a reference pathway through KEGG orthologs, so not all of it need apply to this organism.

## Reaction sequence 1
(1) GTP => 2,5-Diamino-6-(5-phospho-D-ribosylamino)pyrimidin-4(3H)-one. GTP + 4 H2O <=> Formate + 2,5-Diamino-6-(5-phospho-D-ribosylamino)pyrimidin-4(3H)-one + 2 Orthophosphate (R00425, EC 3.5.4.25). Catalysed by GTP cyclohydrolase II: SerAS9_2648.
(2) 2,5-Diamino-6-(5-phospho-D-ribosylamino)pyrimidin-4(3H)-one => 5-Amino-6-(5'-phosphoribosylamino)uracil. 2,5-Diamino-6-(5-phospho-D-ribosylamino)pyrimidin-4(3H)-one + H2O <=> 5-Amino-6-(5'-phosphoribosylamino)uracil + Ammonia (R03459, EC 3.5.4.26). Catalysed by diaminohydroxyphosphoribosylaminopyrimidine deaminase / 5-amino-6-(5-phosphoribosylamino)uracil reductase: SerAS9_0985.
(3) 5-Amino-6-(5'-phosphoribosylamino)uracil => 5-Amino-6-(5'-phospho-D-ribitylamino)uracil. 5-Amino-6-(5'-phospho-D-ribitylamino)uracil + NADP+ <=> 5-Amino-6-(5'-phosphoribosylamino)uracil + NADPH + H+ (R03458, EC 1.1.1.193). Catalysed by diaminohydroxyphosphoribosylaminopyrimidine deaminase / 5-amino-6-(5-phosphoribosylamino)uracil reductase: SerAS9_0985.
(4) 5-Amino-6-(5'-phospho-D-ribitylamino)uracil => 5-Amino-6-(1-D-ribitylamino)uracil. 5-Amino-6-(5'-phospho-D-ribitylamino)uracil + H2O <=> 5-Amino-6-(1-D-ribitylamino)uracil + Orthophosphate (R07280, EC 3.1.3.104). Catalysed by FMN hydrolase / 5-amino-6-(5-phospho-D-ribitylamino)uracil phosphatase: SerAS9_0146.
(5) New starting compound: D-Ribulose 5-phosphate => L-3,4-Dihydroxybutan-2-one 4-phosphate. D-Ribulose 5-phosphate <=> L-3,4-Dihydroxybutan-2-one 4-phosphate + Formate (R07281, EC 4.1.99.12). Catalysed by 3,4-dihydroxy 2-butanone 4-phosphate synthase: SerAS9_4394.
(6) 5-Amino-6-(1-D-ribitylamino)uracil + L-3,4-Dihydroxybutan-2-one 4-phosphate => 6,7-Dimethyl-8-(D-ribityl)lumazine. 5-Amino-6-(1-D-ribitylamino)uracil + L-3,4-Dihydroxybutan-2-one 4-phosphate <=> 6,7-Dimethyl-8-(D-ribityl)lumazine + 2 H2O + Orthophosphate (R04457, EC 2.5.1.78). Catalysed by 6,7-dimethyl-8-ribityllumazine synthase: SerAS9_0986.
(7) 6,7-Dimethyl-8-(D-ribityl)lumazine => Riboflavin. 2 6,7-Dimethyl-8-(D-ribityl)lumazine <=> Riboflavin + 5-Amino-6-(1-D-ribitylamino)uracil (R00066, EC 2.5.1.9). Catalysed by riboflavin synthase: SerAS9_2132.
(8) Riboflavin => FMN. ATP + Riboflavin <=> ADP + FMN (R00549, EC 2.7.1.26). Catalysed by riboflavin kinase / FMN adenylyltransferase: SerAS9_0637.
(9) FMN => FAD. ATP + FMN <=> Diphosphate + FAD (R00161, EC 2.7.7.2). Catalysed by riboflavin kinase / FMN adenylyltransferase: SerAS9_0637.

## Further reactions
- FMN => Riboflavin. FMN + H2O <=> Riboflavin + Orthophosphate (R00548, EC 3.1.3.102, 3.1.3.2). Catalysed by acid phosphatase (class A): SerAS9_3192; FMN hydrolase / 5-amino-6-(5-phospho-D-ribitylamino)uracil phosphatase: SerAS9_0146.
- Riboflavin => Reduced riboflavin. Reduced riboflavin + NADP+ <=> Riboflavin + NADPH + H+ (R05707, EC 1.5.1.41). Catalysed by NAD(P)H-flavin reductase: SerAS9_0215.
- FMN => Reduced FMN. Reduced FMN + NAD+ <=> FMN + NADH + H+ (R05705, EC 1.5.1.36, 1.5.1.41). Catalysed by flavin reductase (NADH): SerAS9_0571; NAD(P)H-flavin reductase: SerAS9_0215.
- Dimethylallyl phosphate + Reduced FMN => Prenylated FMNH2. Dimethylallyl phosphate + Reduced FMN <=> Prenylated FMNH2 + Orthophosphate (R11225, EC 2.5.1.129). Catalysed by flavin prenyltransferase: SerAS9_3525.
- FMN => Reduced FMN. Reduced FMN + NADP+ <=> FMN + NADPH + H+ (R05706, EC 1.5.1.38). Catalysed by FMN reductase: SerAS9_1711.
- Riboflavin => Reduced riboflavin. Reduced riboflavin + NAD+ <=> Riboflavin + NADH + H+ (R09750, EC 1.5.1.36, 1.5.1.41). Catalysed by flavin reductase (NADH): SerAS9_0571; NAD(P)H-flavin reductase: SerAS9_0215.
- FAD => FADH2. FADH2 + NAD+ <=> FAD + NADH + H+ (R09748, EC 1.5.1.36). Catalysed by flavin reductase (NADH): SerAS9_0571.
- Dimethylallyl diphosphate => Dimethylallyl phosphate. Dimethylallyl diphosphate + H2O <=> Dimethylallyl phosphate + Orthophosphate (R12896, EC 3.6.1.-). Catalysed by ADP-ribose diphosphatase: SerAS9_4382; phosphatase NudJ: SerAS9_1974.
- Prenol => Dimethylallyl phosphate. Prenol + ATP <=> Dimethylallyl phosphate + ADP (R12897, EC 2.7.1.-). Catalysed by hydroxyethylthiazole kinase: SerAS9_3778.

This pathway is Riboflavin metabolism - Serratia plymuthica AS9.
KEGG pathway srr00740
Class: Metabolism > Metabolism of cofactors and vitamins

## Modules complete in this genome
- Riboflavin biosynthesis, plants and bacteria, GTP => riboflavin/FMN/FAD (M00125)
